Phosphatidylethanolamine biosynthesis in Cladophialophora immunda

Class: Phospholipid metabolism. Proteins placed by automatic annotation (unreviewed entries).

Sub-pathway: phosphatidylethanolamine from CDP-diacylglycerol
Step 2 of 2: phosphatidylserine decarboxylase (EC 4.1.1.65). Genes: PSD1 (PV07_01383, A0A0D2BAM1), PSD2 (PV07_06192, A0A0D2CK43)
  a 1,2-diacyl-sn-glycero-3-phospho-L-serine + H(+) = a 1,2-diacyl-sn-glycero-3-phosphoethanolamine + CO2 [RHEA:20828]

Not placed at a step:
Other members. Genes: PV07_03580 (A0A0D1ZV64), PV07_12247 (A0A0D2BV99)
